Pathway: Mycolic acid biosynthesis - Limosilactobacillus portuensis
KEGG pathway lpor00074
Organism: Limosilactobacillus portuensis (Prokaryotes > Bacteria > Bacilli > Limosilactobacillus)
Derived from the reference map by orthology, which does not show that the pathway is active here.
Class: Metabolism > Lipid metabolism

Mycolic acids are alpha-alkyl, beta-hydroxy long-chain fatty acids, which are essential components of the cell walls of mycobacteria and related bacteria such as Nocardia and Rhodococcus. The structures of mycolic acids are composed of a meromycolic chain and an alpha-branch. Functional groups and carbon chain lengths vary depending on the genus, species and strain levels of bacteria. Corynebacteria also synthesize mycolic acids, called corynomycolic acids, which are shorter and less modified than mycobacterial mycolic acids. In mycobacteria, the biosynthetic pathway starts with de novo synthesis and elongation of fatty acids by FAS I and FAS II, respectively. FAS II products undergo further elongation, desaturation and modification to produce meromycolic acids, while carboxylation of very-long-chain acyl-CoA further elongated by FAS I yields carboxyacyl-CoA (alpha-branch). Mycolic beta-ketoester formed by condensation of the activated meromycolic chain and the carboxylated acyl chain, upon reduction, leads to the mature mycolate, TMM (trehalose monomycolate). Mycolyltransferase (Ag85) then catalyzes the transfer of a mycolate from TMM to the cell wall arabinogalactan and to other TMMs to form mAGP and TDM (trehalose dimycolate), respectively.

## Reactions
* Malonyl-CoA + Acyl-carrier protein => Malonyl-[acyl-carrier protein]. Malonyl-CoA + Acyl-carrier protein <=> CoA + Malonyl-[acyl-carrier protein] (R01626, EC 2.3.1.39). Catalysed by [acyl-carrier-protein] S-malonyltransferase: PRK60_09980.
* Apo-[acyl-carrier protein] => Acyl-carrier protein. CoA + Apo-[acyl-carrier protein] <=> Adenosine 3',5'-bisphosphate + Acyl-carrier protein (R01625, EC 2.7.8.7). Catalysed by holo-[acyl-carrier protein] synthase: acpS (PRK60_08110).

## Other genes on the map
* acpP (PRK60_03555): acyl carrier protein [K02078]
* PRK60_09975: acyl carrier protein [K02078]

## Compounds on the reference map, across all species
Acetyl-CoA; D-Glucose; Malonyl-CoA; Acyl-carrier protein; alpha,alpha-Trehalose; Malonyl-[acyl-carrier protein]; Long-chain acyl-CoA; Apo-[acyl-carrier protein]; Long-chain acyl-[acyl-carrier protein]; Very-long-chain acyl-CoA; Glucose monomycolate; Very-long-chain alpha-carboxyacyl-CoA; Long-chain 3-oxoacyl-[acyl-carrier protein]; Long-chain (3R)-3-hydroxyacyl-[acyl-carrier protein]; Long-chain trans-2-enoyl-[acyl-carrier protein]; Very-long-chain acyl-[acyl-carrier protein]; Very-long-chain 3-oxoacyl-[acyl-carrier protein]; Very-long-chain (3R)-3-hydroxyacyl-[acyl-carrier protein]; Very-long-chain trans-2-enoyl-[acyl-carrier protein]; Ultra-long-chain mono-unsaturated acyl-[acyl-carrier protein]; Ultra-long-chain mono-unsaturated 3-oxo-fatty acyl-[acyl-carrier protein]; Ultra-long-chain mono-unsaturated (3R)-3-hydroxyacyl-[acyl-carrier protein]; Ultra-long-chain mono-unsaturated trans-2-enoyl-[acyl-carrier protein]; Ultra-long-chain di-unsaturated acyl-[acyl-carrier protein]; Ultra-long-chain di-unsaturated 3-oxo-fatty acyl-[acyl-carrier protein]; Ultra-long-chain di-unsaturated (3R)-3-hydroxyacyl-[acyl-carrier protein]; Ultra-long-chain di-unsaturated trans-2-enoyl-[acyl-carrier protein]; Meromycolic acid; Meromycoloyl-[acp Pks13]; Trehalose mycolic-beta-ketoester; Trehalose monomycolate; Trehalose dimycolate; Mycolic acid; mAGP

## Related pathways
* Fatty acid biosynthesis; Starch and sucrose metabolism
